Cell wall organisation > cutin and suberin > cuticular lipid formation > fatty acyl omega-hydroxylase (CYP86A)
Glycine max, MapMan bin assignment (PLAZA 5.0)

Identifier: 21.9.1.1
Parent bin: Cell wall organisation > cutin and suberin > cuticular lipid formation

Genes assigned to this bin (6):
LOC100788343, LOC100792719, LOC100779012, LOC121174913, LOC100779986, LOC100787559
